KBase model GCF_000970325.1: Alanine, aspartate and glutamate metabolism
Organism: Methanococcoides methylutens MM1
10 reactions and 15 genes.
The model file names no subsystems; reactions are grouped by the subsystem or pathway that their identifiers have in BiGG, VMH, KEGG or MetaCyc, so a group may be only a fragment of its pathway.

reaction | equation | compartment | EC | gene rule | PMID
rxn00508_c0: Succinate-semialdehyde:NAD+ oxidoreductase | H2O + NAD + 4-Oxobutanoate <=> NADH + Succinate + 2 H+ | cytosol | 1.2.1.16, 1.2.1.24 | MCMEM_RS00865 | -
rxn01434_c0: L-Citrulline:L-aspartate ligase (AMP-forming) | ATP + L-Aspartate + Citrulline <=> PPi + AMP + 2 H+ + L-Argininosuccinate | cytosol | 6.3.4.5 | MCMEM_RS07295 | -
rxn00802_c0: 2-(Nomega-L-arginino)succinate arginine-lyase (fumarate-forming) | L-Argininosuccinate <=> L-Arginine + Fumarate | cytosol | 4.3.2.1 | argH [MCMEM_RS08020] | -
rxn00416_c0: L-aspartate:L-glutamine amido-ligase (AMP-forming) | H2O + ATP + L-Aspartate + L-Glutamine => PPi + AMP + L-Glutamate + 2 H+ + L-Asparagine | cytosol | 6.3.5.4 | asnB [MCMEM_RS11190] and MCMEM_RS04790 | -
rxn00555_c0: L-glutamine:D-fructose-6-phosphate isomerase (deaminating) | L-Glutamine + D-fructose-6-phosphate <=> L-Glutamate + D-Glucosamine phosphate | cytosol | 2.6.1.16 | glmS [MCMEM_RS02590] | -
rxn00182_c0: L-Glutamate:NAD+ oxidoreductase (deaminating) | H2O + NAD + L-Glutamate <=> NADH + NH3 + 2-Oxoglutarate + H+ | cytosol | 1.4.1.2, 1.4.1.3, 1.4.1.4 | MCMEM_RS01080 and MCMEM_RS03945 | -
rxn00184_c0: L-Glutamate:NADP+ oxidoreductase (deaminating) | H2O + NADP + L-Glutamate <=> NADPH + NH3 + 2-Oxoglutarate + H+ | cytosol | 1.4.1.3, 1.4.1.4 | MCMEM_RS01080 and MCMEM_RS03945 | -
rxn00260_c0: L-Aspartate:2-oxoglutarate aminotransferase | 2-Oxoglutarate + L-Aspartate <=> L-Glutamate + Oxaloacetate | cytosol | 2.6.1.1 | MCMEM_RS01560 and hisC [MCMEM_RS01985] and MCMEM_RS00630 and MCMEM_RS04860 | -
rxn00187_c0: L-Glutamate:ammonia ligase (ADP-forming) | ATP + NH3 + L-Glutamate => ADP + Phosphate + L-Glutamine + H+ | cytosol | 6.3.1.2 | glnA [MCMEM_RS10575] and glnA [MCMEM_RS01090] | -
rxn00085_c0: L-Glutamate:NADP+ oxidoreductase (transaminating) | NADP + 2 L-Glutamate <=> NADPH + 2-Oxoglutarate + L-Glutamine + H+ | cytosol | 1.4.1.13 | MCMEM_RS10585 and MCMEM_RS03885 | -